Pentose phosphate pathway in Paeniglutamicibacter Y32M11

Genome GCF_019285735.1 (Actinomycetota); 7 of 8 orthologous groups present.

- Zwf, Glucose-6-phosphate dehydrogenase (COG0364; EC 1.1.1.49): KUF55_RS07565 (WP_132365270.1, 519 aa), KUF55_RS10270 (WP_218816562.1, 474 aa)
- Pgl, 6-phosphogluconolactonase (COG0363; EC 3.1.1.31): KUF55_RS04265 (WP_218818097.1, 262 aa), KUF55_RS07555 (WP_218818471.1, 256 aa)
- Gnd, 6-phosphogluconate dehydrogenase (COG0362; EC 1.1.1.44): KUF55_RS09895 (WP_218816520.1, 479 aa)
- Rpe, Ribulose-5-phosphate 3-epimerase (COG0036; EC 5.1.3.1): KUF55_RS07145 (WP_132364943.1, 223 aa)
- RpiB, Ribose 5-phosphate isomerase B (COG0698; EC 5.3.1.6): KUF55_RS07755 (WP_132363455.1, 157 aa)
- TktA, Transketolase (COG0021; EC 2.2.1.1): KUF55_RS07580 (WP_255557372.1, 703 aa)
- TalB, Transaldolase (COG0176; EC 2.2.1.2): KUF55_RS07575 (WP_132365272.1, 371 aa)
Not found in this genome: RpiA (COG0120)
